A KEGG organism pathway
Organism: Polystyrenella longa (Prokaryotes > Bacteria > Planctomycetota > Polystyrenella)
Genes are placed on KEGG's reference pathway by orthology. The organism may not use every step.
Only part of this genome's gene assignments is listed here.

[Interactions and regulation (reference wiring, genes placed by orthology)]
- mdtA_1/mdtA_2 binds mdtC/mdtB/bepE_3.
- The complex of mdtA_1/mdtA_2 + mdtC/mdtB/bepE_3 binds Pla110_01930 [tolC].
- lpxA_1/lpxA_2/lpxA_3 activates KDO2-lipid A.

[Genes]
- lpxA_1 (Pla110_02240): Acyl-[acyl-carrier-protein]--UDP-N-acetylglucosamine O-acyltransferase [K00677; EC 2.3.1.129]
- lpxA_2 (Pla110_33700): Acyl-[acyl-carrier-protein]--UDP-N-acetylglucosamine O-acyltransferase [K00677; EC 2.3.1.129]
- lpxA_3 (Pla110_35190): Acyl-[acyl-carrier-protein]--UDP-N-acetylglucosamine O-acyltransferase [K00677; EC 2.3.1.129]
- mdtA_1 (Pla110_10540): membrane fusion protein, multidrug efflux system [K03585]
- mdtA_2 (Pla110_23510): membrane fusion protein, multidrug efflux system [K03585]
- degP_1 (Pla110_14160): Periplasmic serine endoprotease DegP precursor [K04771; EC 3.4.21.107]
- mucD_2 (Pla110_14170): putative periplasmic serine endoprotease DegP-like precursor [K04771; EC 3.4.21.107]
- mucD_3 (Pla110_14180): putative periplasmic serine endoprotease DegP-like precursor [K04771; EC 3.4.21.107]
- mucD_5 (Pla110_35860): putative periplasmic serine endoprotease DegP-like precursor [K04771; EC 3.4.21.107]
- degP_3 (Pla110_38450): Periplasmic serine endoprotease DegP precursor [K04771; EC 3.4.21.107]
- hhoB_2 (Pla110_39900): Putative serine protease HhoB precursor [K04771; EC 3.4.21.107]
- Pla110_01930: Outer membrane efflux protein [K12340]
- mdtC (Pla110_10550): multidrug efflux pump [K18138]
- mdtB (Pla110_23500): multidrug efflux pump [K18138]
- bepE_3 (Pla110_25580): multidrug efflux pump [K18138]

Name of this pathway: Cationic antimicrobial peptide (CAMP) resistance - Polystyrenella longa
KEGG pathway plon01503
Class: Human Diseases > Drug resistance: antimicrobial

Cationic antimicrobial peptides (CAMPs) play an important role in host defense against microbial infection and are key components of the innate immune response. These are found among all classes of life ranging from prokaryotes to humans. In addition to the natural peptides, thousands of synthetic variants have been produced. CAMPs weaken the integrity of the bacterial inner and outer membranes and subsequently kill bacterial cells. On the other hand, bacteria have developed a number of mechanisms against CAMPs. These resistance mechanisms include decreased affinity to CAMPs by substitution of anionic cell surface constituents with cationic molecules; biosynthesis and crosslinking of cell envelope components; external trapping mechanisms that bind or neutralize the CAMPs by direct secretion of proteins, or the release of CAMPs binding molecules from the host cell surface; membrane efflux pumps; and production of peptidases.
